Pathway: Nicotinate and nicotinamide metabolism - Thermoplasma volcanium
KEGG pathway tvo00760
Organism: Thermoplasma volcanium (Prokaryotes > Archaea > Thermoplasmatota > Thermoplasma)
Genes are placed on KEGG's reference pathway by orthology. The organism may not use every step.
Class: Metabolism > Metabolism of cofactors and vitamins

[Reactions]
  Nicotinate D-ribonucleotide <=> Deamino-NAD+. ATP + Nicotinate D-ribonucleotide <=> Diphosphate + Deamino-NAD+ (R03005, EC 2.7.7.1). Catalysed by nicotinamide-nucleotide adenylyltransferase: TVG0879099.
  Deamino-NAD+ => NAD+. ATP + Deamino-NAD+ + Ammonia <=> AMP + Diphosphate + NAD+ (R00189, EC 6.3.1.5). Catalysed by NAD+ synthase: TVG1071522.
  Succinate semialdehyde => Succinate. Succinate semialdehyde + NAD+ + H2O <=> Succinate + NADH + H+ (R00713, EC 1.2.1.16). Catalysed by succinate-semialdehyde dehydrogenase / glutarate-semialdehyde dehydrogenase: TVG1347387.
  Succinate semialdehyde => Succinate. Succinate semialdehyde + NADP+ + H2O <=> Succinate + NADPH + H+ (R00714, EC 1.2.1.16, 1.2.1.79). Catalysed by succinate-semialdehyde dehydrogenase / glutarate-semialdehyde dehydrogenase: TVG1347387.
  Nicotinate D-ribonucleotide <=> Nicotinate. Nicotinate D-ribonucleotide + Diphosphate + ADP + Orthophosphate <=> Nicotinate + 5-Phospho-alpha-D-ribose 1-diphosphate + ATP + H2O + H+ (R01724, EC 6.3.4.21). Catalysed by nicotinate phosphoribosyltransferase: TVG1306677.
  Nicotinamide D-ribonucleotide <=> NAD+. ATP + Nicotinamide D-ribonucleotide <=> Diphosphate + NAD+ (R00137, EC 2.7.7.1). Catalysed by nicotinamide-nucleotide adenylyltransferase: TVG0879099.
  NAD+ => NADP+. ATP + NAD+ <=> ADP + NADP+ (R00104, EC 2.7.1.23). Catalysed by NAD+ kinase: TVG1088770.
